# Glycosaminoglycan degradation - Andrographis paniculata
KEGG pathway apan00531
Organism: Andrographis paniculata (Eukaryotes > Plants > Eudicots > Acanthus family)
Projected from a reference pathway through KEGG orthologs, so not all of it need apply to this organism.
Class: Metabolism > Glycan biosynthesis and metabolism

[Keratan sulfate degradation (module M00079, partly present)]
(1) Keratan sulfate => (Gal)2 (GlcNAc)2 (S)3. Reaction R07805. No gene is listed for this step.
(2) (Gal)2 (GlcNAc)2 (S)3 => (Gal)2 (GlcNAc)2 (S)2. Reaction R07806. No gene is listed for this step.
(3) (Gal)2 (GlcNAc)2 (S)2 => (Gal)1 (GlcNAc)2 (S)2. G01977 + H2O <=> G13073 + D-Galactose (R07807, EC 3.2.1.23). Catalysed by beta-galactosidase: 127254560.
(4) (Gal)1 (GlcNAc)2 (S)2 => (Gal)1 (GlcNAc)2 (S)1. Reaction R07808. No gene is listed for this step.
(5) (Gal)1 (GlcNAc)2 (S)1 => (Gal)1 (GlcNAc)1 (S)1. G13074 + H2O <=> G01391 + N-Acetyl-D-glucosamine (R07809, EC 3.2.1.52). Catalysed by hexosaminidase: 127257759, 127259949, 127260189.
- Alternative to steps 4-5: (Gal)1 (GlcNAc)2 (S)2 => (Gal)1 (GlcNAc)1 (S)1. G13073 + H2O <=> G01391 + N-Acetyl-D-glucosamine 6-sulfate (R07810, EC 3.2.1.52). Catalysed by hexosaminidase: 127257759, 127259949, 127260189.

[Further reactions]
- Heparan sulfate <=> (GlcA)2 (GlcN)1 (GlcNAc)1 (LIdoA)1 (S)4. Heparan sulfate + H2O <=> Heparan sulfate + G13034 (R07811, EC 3.2.1.166). Catalysed by heparanase: 127240833, 127255577, 127260694, 127262854.
- (GlcA)2 (GlcNAc)2 (S)2 => (GlcA)2 (GlcNAc)1 (S)2. G13038 + H2O <=> G13039 + N-Acetyl-D-glucosamine (R07816, EC 3.2.1.50). Catalysed by alpha-N-acetylglucosaminidase: 127242057, 127252779.
